A KEGG organism pathway
Organism: Martelella lutilitoris (Prokaryotes > Bacteria > Alphaproteobacteria > Martelella)
The steps and any description are KEGG's general ones. This genome's genes are matched to them by orthology.

Reactions
  (S)-3-Hydroxyhexadecanoyl-CoA <=> 3-Oxopalmitoyl-CoA. (S)-3-Hydroxyhexadecanoyl-CoA + NAD+ <=> 3-Oxopalmitoyl-CoA + NADH + H+ (R04737, EC 1.1.1.35). Catalysed by 3-hydroxyacyl-CoA dehydrogenase: JET14_00945, JET14_17175.
  (S)-3-Hydroxytetradecanoyl-CoA <=> 3-Oxotetradecanoyl-CoA. (S)-3-Hydroxytetradecanoyl-CoA + NAD+ <=> 3-Oxotetradecanoyl-CoA + NADH (R04739, EC 1.1.1.35). Catalysed by 3-hydroxyacyl-CoA dehydrogenase: JET14_00945, JET14_17175.
  (S)-3-Hydroxydodecanoyl-CoA <=> 3-Oxododecanoyl-CoA. (S)-3-Hydroxydodecanoyl-CoA + NAD+ <=> 3-Oxododecanoyl-CoA + NADH + H+ (R04741, EC 1.1.1.35). Catalysed by 3-hydroxyacyl-CoA dehydrogenase: JET14_00945, JET14_17175.
  (S)-Hydroxydecanoyl-CoA <=> 3-Oxodecanoyl-CoA. (S)-Hydroxydecanoyl-CoA + NAD+ <=> 3-Oxodecanoyl-CoA + NADH + H+ (R04743, EC 1.1.1.35). Catalysed by 3-hydroxyacyl-CoA dehydrogenase: JET14_00945, JET14_17175.
  (S)-3-Hydroxyoctanoyl-CoA <=> 3-Oxooctanoyl-CoA. (S)-3-Hydroxyoctanoyl-CoA + NAD+ <=> 3-Oxooctanoyl-CoA + NADH + H+ (R04745, EC 1.1.1.35). Catalysed by 3-hydroxyacyl-CoA dehydrogenase: JET14_00945, JET14_17175.
  (S)-Hydroxyhexanoyl-CoA <=> 3-Oxohexanoyl-CoA. (S)-Hydroxyhexanoyl-CoA + NAD+ <=> 3-Oxohexanoyl-CoA + NADH + H+ (R04748, EC 1.1.1.35). Catalysed by 3-hydroxyacyl-CoA dehydrogenase: JET14_00945, JET14_17175.
  3-Oxohexanoyl-CoA <=> Butanoyl-CoA + Acetyl-CoA. Acetyl-CoA + Butanoyl-CoA <=> CoA + 3-Oxohexanoyl-CoA (R01177, EC 2.3.1.9). Catalysed by acetyl-CoA C-acetyltransferase: JET14_04815.
  (S)-3-Hydroxybutanoyl-CoA <=> Acetoacetyl-CoA. (S)-3-Hydroxybutanoyl-CoA + NAD+ <=> Acetoacetyl-CoA + NADH + H+ (R01975, EC 1.1.1.35). Catalysed by 3-hydroxyacyl-CoA dehydrogenase: JET14_00945, JET14_17175.
  Acetoacetyl-CoA <=> Acetyl-CoA. 2 Acetyl-CoA <=> CoA + Acetoacetyl-CoA (R00238, EC 2.3.1.9). Catalysed by acetyl-CoA C-acetyltransferase: JET14_04815.
  Primary alcohol <=> Aldehyde. Primary alcohol + NAD+ <=> Aldehyde + NADH + H+ (R00623, EC 1.1.1.1). Catalysed by S-(hydroxymethyl)glutathione dehydrogenase / alcohol dehydrogenase: JET14_10240; acetaldehyde dehydrogenase / alcohol dehydrogenase: adhE (JET14_02275).
  Aldehyde <=> Fatty acid. Aldehyde + NAD+ + H2O <=> Fatty acid + NADH + H+ (R00631, EC 1.2.1.3). Catalysed by aldehyde dehydrogenase (NAD+): JET14_04380, JET14_16085, JET14_08105.
  Oxidized rubredoxin => Reduced rubredoxin. 2 Reduced rubredoxin + NAD+ + H+ <=> 2 Oxidized rubredoxin + NADH (R02000, EC 1.18.1.3). Catalysed by 3-phenylpropionate/trans-cinnamate dioxygenase ferredoxin reductase component: JET14_00585, JET14_14695.

Name of this pathway: Fatty acid degradation - Martelella lutilitoris
KEGG pathway mlut00071
Class: Metabolism > Lipid metabolism
